Organism: Thermosulfurimonas marina. Proteins placed by automatic annotation (unreviewed entries).

Sub-pathway: IMP from hypoxanthine
Step 1 of 1: hypoxanthine phosphoribosyltransferase (EC 2.4.2.8). Genes: hpt (FVE67_04725, A0A6H1WSG9)
  GMP + diphosphate = guanine + 5-phospho-alpha-D-ribose 1-diphosphate [RHEA:25424]
  IMP + diphosphate = hypoxanthine + 5-phospho-alpha-D-ribose 1-diphosphate [RHEA:17973]

Pathway: IMP biosynthesis via salvage pathway (purine metabolism) in Thermosulfurimonas marina.
